Complex: Predicted complex FOLH1B-NAE1-SENP8-ZHX1-C8orf76
Organism: Homo sapiens
Complex Portal accession: CPX-13691

Components:
- NAE1 (NEDD8-activating enzyme E1 regulatory subunit, UniProt Q13564)
- ZHX1-C8orf76 (Zinc fingers and homeoboxes protein 1, isoform 2, UniProt Q96EF9)
- SENP8 (Sentrin-specific protease 8, UniProt Q96LD8)
- FOLH1B (Putative N-acetylated-alpha-linked acidic dipeptidase, UniProt Q9HBA9)

hu.MAP: huMAP3_11249.1
Evidence: machine learning method evidence used in automatic assertion (ECO:0008004)